CO2 fixation into oxaloacetate (anaplerotic)

Organism: Brachypodium distachyon
Source: BrachypodiumCyc table of 20230103 (computationally predicted pathway/genome database)

Identifier: PWYQT-4429
Synonyms: CO2 fixation into oxaloacetic acid (anaplerotic)
Pathway class: CO2 Fixation
Evidence in the reference record: experimental
References: PMID 12913167

Summary (from the reference record of this pathway):
This anapleurotic pathway replenishes the intermediates of the TCA cycle II (plants and fungi). Whereas in the leaves of C4 and CAM plants, the phosphoenolpyruvate carboxylase catalyzes the primary fixation of atmospheric CO2, in most non-photosynthetic tissues and in the leaves of C3 plants, it is the major anapleurotic enzyme for the replenishement of intermediates of the TCA cycle via oxaloacetate. A number of genes have been identified in Arabidopsis thaliana that are predicted to encore phosphoenolpyruvate carboxylases [PMID 16283377]. However, to date, none of their gene products have been confirmed to catalyze the predicted activity.

Steps:
1. CO2 + H2O <=> hydrogen carbonate + H+ (EC 4.2.1.1; RXN0-5224)
   no enzyme is linked to this step in the database
2. phosphoenolpyruvate + hydrogen carbonate => phosphate + oxaloacetate (EC 4.1.1.31; PEPCARBOX-RXN)
   enzyme: phosphoenolpyruvate carboxylase, encoded by Bradi1g39167, Bradi2g00910, Bradi2g06620, Bradi2g50380, Bradi3g09210, Bradi4g27910

Genes (6): Bradi1g39167, Bradi2g00910, Bradi2g06620, Bradi2g50380, Bradi3g09210, Bradi4g27910
